Organism: Sitta europaea. Proteins placed by automatic annotation (unreviewed entries).

Member: alpha-1,3-mannosyl-glycoprotein 2-beta-N-acetylglucosaminyltransferase (EC 2.4.1.101). Genes: Mgat1 (SITEUR_R14684, A0A7L1UU45)
  N(4)-(alpha-D-Man-(1->3)-[alpha-D-Man-(1->3)-[alpha-D-Man-(1->6)]-alpha-D-Man-(1->6)]-beta-D-Man-(1->4)-beta-D-GlcNAc-(1->4)-beta-D-GlcNAc)-L-asparaginyl-[protein] (N-glucan mannose isomer 5A1,2) + UDP-N-acetyl-alpha-D-glucosamine = N(4)-{beta-D-GlcNAc-(1->2)-alpha-D-Man-(1->3)-[alpha-D-Man-(1->3)-[alpha-D-Man-(1->6)]-alpha-D-Man-(1->6)]-beta-D-Man-(1->4)-beta-D-GlcNAc-(1->4)-beta-D-GlcNAc}-L-asparaginyl-[protein] + UDP + H(+) [RHEA:11456]
Member: alpha-1,6-mannosyl-glycoprotein 2-beta-N-acetylglucosaminyltransferase (EC 2.4.1.143). Genes: Mgat2 (SITEUR_R14716, A0A7L1V645)
  an N(4)-{beta-D-GlcNAc-(1->2)-alpha-D-Man-(1->3)-[alpha-D-Man-(1->6)]-beta-D-Man-(1->4)-beta-D-GlcNAc-(1->4)-beta-D-GlcNAc}-L-asparaginyl-[protein] + UDP-N-acetyl-alpha-D-glucosamine = N(4)-{beta-D-GlcNAc-(1->2)-alpha-D-Man-(1->3)-[beta-D-GlcNAc-(1->2)-alpha-D-Man-(1->6)]-beta-D-Man-(1->4)-beta-D-GlcNAc-(1->4)-beta-D-GlcNAc}-L-asparaginyl-[protein] + UDP + H(+) [RHEA:12941]
Member: glycoprotein 6-alpha-L-fucosyltransferase (EC 2.4.1.68). Genes: Fut8 (SITEUR_R05043, A0A7L1V4W2)
  N(4)-{beta-D-GlcNAc-(1->2)-alpha-D-Man-(1->3)-[beta-D-GlcNAc-(1->2)-alpha-D-Man-(1->6)]-beta-D-Man-(1->4)-beta-D-GlcNAc-(1->4)-beta-D-GlcNAc}-L-asparaginyl-[protein] + GDP-beta-L-fucose = an N(4)-{beta-D-GlcNAc-(1->2)-alpha-D-Man-(1->3)-[beta-D-GlcNAc-(1->2)-alpha-D-Man-(1->6)]-beta-D-Man-(1->4)-beta-D-GlcNAc-(1->4)-[alpha-L-Fuc-(1->6)]-beta-D-GlcNAc}-L-asparaginyl-[protein] + GDP + H(+) [RHEA:12985]
Member: UDP-N-acetylglucosamine--dolichyl-phosphate N-acetylglucosaminephosphotransferase (EC 2.7.8.15). Genes: Dpagt1 (SITEUR_R07699, A0A7L1V8W0)
  a di-trans,poly-cis-dolichyl phosphate + UDP-N-acetyl-alpha-D-glucosamine = an N-acetyl-alpha-D-glucosaminyl-diphospho-di-trans,poly-cis-dolichol + UMP [RHEA:13289]
Member: dolichyldiphosphatase (EC 3.6.1.43). Genes: Dolpp1 (SITEUR_R02931, A0A7L1V2N2)
  a di-trans,poly-cis-dolichyl diphosphate + H2O = a di-trans,poly-cis-dolichyl phosphate + phosphate + H(+) [RHEA:14385]
Member: xylosylprotein 4-beta-galactosyltransferase (EC 2.4.1.133). Genes: B4galt7 (SITEUR_R07823, A0A7L1VC98)
  3-O-(beta-D-xylosyl)-L-seryl-[protein] + UDP-alpha-D-galactose = 3-O-(beta-D-galactosyl-(1->4)-beta-D-xylosyl)-L-seryl-[protein] + UDP + H(+) [RHEA:15297]
Member: N-acetylgalactosaminide beta-1,3-galactosyltransferase (EC 2.4.1.122). Genes: C1galt1 (SITEUR_R00376, A0A7L1VGW8)
  an N-acetyl-alpha-D-galactosaminyl derivative + UDP-alpha-D-galactose = a beta-D-galactosyl-(1->3)-N-acetyl-alpha-D-galactosaminyl derivative + UDP + H(+) [RHEA:15621]
Member: alpha-1,6-mannosyl-glycoprotein 6-beta-N-acetylglucosaminyltransferase (EC 2.4.1.155). Genes: Mgat5b (SITEUR_R09586, A0A7L1UXJ0), Mgat5_1 (SITEUR_R11020, A0A7L1VI10)
  N(4)-{beta-D-GlcNAc-(1->2)-[beta-D-GlcNAc-(1->4)]-alpha-D-Man-(1->3)-[beta-D-GlcNAc-(1->2)-alpha-D-Man-(1->6)]-beta-D-Man-(1->4)-beta-D-GlcNAc-(1->4)-beta-D-GlcNAc}-L-asparaginyl-[protein] + UDP-N-acetyl-alpha-D-glucosamine = N(4)-{beta-D-GlcNAc-(1->2)-[beta-D-GlcNAc-(1->4)]-alpha-D-Man-(1->3)-[beta-D-GlcNAc-(1->2)-[beta-D-GlcNAc-(1->6)]-alpha-D-Man-(1->6)]-beta-D-Man-(1->4)-beta-D-GlcNAc-(1->4)-beta-D-GlcNAc}-L-asparaginyl-[protein] + UDP + H(+) [RHEA:16921]
Member: dolichyl-phosphate-mannose--protein mannosyltransferase (EC 2.4.1.109). Genes: Pomt1 (SITEUR_R07450, A0A7L1VMS6)
  a di-trans,poly-cis-dolichyl beta-D-mannosyl phosphate + L-seryl-[protein] = 3-O-(alpha-D-mannosyl)-L-seryl-[protein] + a di-trans,poly-cis-dolichyl phosphate + H(+) [RHEA:17377]
  a di-trans,poly-cis-dolichyl beta-D-mannosyl phosphate + L-threonyl-[protein] = 3-O-(alpha-D-mannosyl)-L-threonyl-[protein] + a di-trans,poly-cis-dolichyl phosphate + H(+) [RHEA:53396]
Member: N-acetyllactosamine synthase (EC 2.4.1.90). Genes: B4galt4 (SITEUR_R07599, A0A7L1UY38), B4galt2 (SITEUR_R03607, A0A7L1VJW3), B4galt1 (SITEUR_R02394, A0A7L1VSK5)
  N-acetyl-D-glucosamine + UDP-alpha-D-galactose = beta-D-galactosyl-(1->4)-N-acetyl-D-glucosamine + UDP + H(+) [RHEA:17745]
Member: dolichyl-phosphate beta-D-mannosyltransferase (EC 2.4.1.83). Genes: Dpm1 (SITEUR_R00103, A0A7L1VJF5)
  a di-trans,poly-cis-dolichyl phosphate + GDP-alpha-D-mannose = a di-trans,poly-cis-dolichyl beta-D-mannosyl phosphate + GDP [RHEA:21184]
Member: dolichyl-diphosphooligosaccharide--protein glycotransferase (EC 2.4.99.18). Genes: Stt3a (SITEUR_R01663, A0A7L1USC3), Stt3b (SITEUR_R05175, A0A7L1VH26)
  a di-trans,poly-cis-dolichyl diphosphooligosaccharide + L-asparaginyl-[protein] = N(4)-(oligosaccharide-(1->4)-N-acetyl-beta-D-glucosaminyl-(1->4)-N-acetyl-beta-D-glucosaminyl)-L-asparaginyl-[protein] + a di-trans,poly-cis-dolichyl diphosphate + H(+) [RHEA:22980]
Member: galactosylgalactosylxylosylprotein 3-beta-glucuronosyltransferase (EC 2.4.1.135). Genes: B3gat2 (SITEUR_R07053, A0A7L1UY31), B3gat1_0 (SITEUR_R01570, A0A7L1UYA9), B3gat1_1 (SITEUR_R10669, A0A7L1V1D2)
  3-O-(beta-D-galactosyl-(1->3)-beta-D-galactosyl-(1->4)-beta-D-xylosyl)-L-seryl-[protein] + UDP-alpha-D-glucuronate = 3-O-(beta-D-GlcA-(1->3)-beta-D-Gal-(1->3)-beta-D-Gal-(1->4)-beta-D-Xyl)-L-seryl-[protein] + UDP + H(+) [RHEA:24168]
Member: GDP-Man:Man1GlcNAc2-PP-dolichol alpha-1,3-mannosyltransferase (EC 2.4.1.132); GDP-Man:Man2GlcNAc2-PP-dolichol alpha-1,6-mannosyltransferase (EC 2.4.1.257). Genes: Alg2 (SITEUR_R09566, A0A7L1UVE8)
  a beta-D-Man-(1->4)-beta-D-GlcNAc-(1->4)-alpha-D-GlcNAc-diphospho-di-trans,poly-cis-dolichol + GDP-alpha-D-mannose = an alpha-D-Man-(1->3)-beta-D-Man-(1->4)-beta-D-GlcNAc-(1->4)-alpha-D-GlcNAc-diphospho-di-trans,poly-cis-dolichol + GDP + H(+) [RHEA:29515]
  an alpha-D-Man-(1->3)-beta-D-Man-(1->4)-beta-D-GlcNAc-(1->4)-alpha-D-GlcNAc-diphospho-di-trans,poly-cis-dolichol + GDP-alpha-D-mannose = an alpha-D-Man-(1->3)-[alpha-D-Man-(1->6)]-beta-D-Man-(1->4)-beta-D-GlcNAc-(1->4)-alpha-D-GlcNAc-diphospho-di-trans,poly-cis-dolichol + GDP + H(+) [RHEA:29519]
Member: GDP-Man:Man3GlcNAc2-PP-dolichol alpha-1,2-mannosyltransferase (EC 2.4.1.131). Genes: Alg11 (SITEUR_R09203, A0A7L1VSF3)
  an alpha-D-Man-(1->3)-[alpha-D-Man-(1->6)]-beta-D-Man-(1->4)-beta-D-GlcNAc-(1->4)-alpha-D-GlcNAc-diphospho-di-trans,poly-cis-dolichol + 2 GDP-alpha-D-mannose = an alpha-D-Man-(1->2)-alpha-D-Man-(1->2)-alpha-D-Man-(1->3)-[alpha-D-Man-(1->6)]-beta-D-Man-(1->4)-beta-D-GlcNAc-(1->4)-alpha-D-GlcNAc-diphospho-di-trans,poly-cis-dolichol + 2 GDP + 2 H(+) [RHEA:29523]
Member: dolichyl-P-Man:Man5GlcNAc2-PP-dolichol alpha-1,3-mannosyltransferase (EC 2.4.1.258). Genes: Alg3 (SITEUR_R01535, A0A7L1VBC5)
  an alpha-D-Man-(1->2)-alpha-D-Man-(1->2)-alpha-D-Man-(1->3)-[alpha-D-Man-(1->6)]-beta-D-Man-(1->4)-beta-D-GlcNAc-(1->4)-alpha-D-GlcNAc-diphospho-di-trans,poly-cis-dolichol + a di-trans,poly-cis-dolichyl beta-D-mannosyl phosphate = an alpha-D-Man-(1->2)-alpha-D-Man-(1->2)-alpha-D-Man-(1->3)-[alpha-D-Man-(1->3)-alpha-D-Man-(1->6)]-beta-D-Man-(1->4)-beta-D-GlcNAc-(1->4)-alpha-D-GlcNAc-diphospho-di-trans,poly-cis-dolichol + a di-trans,poly-cis-dolichyl phosphate + H(+) [RHEA:29527]
Member: dolichyl-P-Man:Man7GlcNAc2-PP-dolichol alpha-1,6-mannosyltransferase (EC 2.4.1.260). Genes: Alg12 (SITEUR_R02881, A0A7L1V682)
  an alpha-D-Man-(1->2)-alpha-D-Man-(1->2)-alpha-D-Man-(1->3)-[alpha-D-Man-(1->2)-alpha-D-Man-(1->3)-alpha-D-Man-(1->6)]-beta-D-Man-(1->4)-beta-D-GlcNAc-(1->4)-alpha-D-GlcNAc-diphospho-di-trans,poly-cis-dolichol + a di-trans,poly-cis-dolichyl beta-D-mannosyl phosphate = an alpha-D-Man-(1->2)-alpha-D-Man-(1->2)-alpha-D-Man-(1->3)-[alpha-D-Man-(1->2)-alpha-D-Man-(1->3)-[alpha-D-Man-(1->6)]-alpha-D-Man-(1->6)]-beta-D-Man-(1->4)-beta-D-GlcNAc-(1->4)-alpha-D-GlcNAc-diphospho-di-trans,poly-cis-dolichol + a di-trans,poly-cis-dolichyl phosphate + H(+) [RHEA:29535]
Member: dolichyl-P-Glc:Man9GlcNAc2-PP-dolichol alpha-1,3-glucosyltransferase (EC 2.4.1.267). Genes: Alg6 (SITEUR_R05081, A0A7L1VE93)
  an alpha-D-Man-(1->2)-alpha-D-Man-(1->2)-alpha-D-Man-(1->3)-[alpha-D-Man-(1->2)-alpha-D-Man-(1->3)-[alpha-D-Man-(1->2)-alpha-D-Man-(1->6)]-alpha-D-Man-(1->6)]-beta-D-Man-(1->4)-beta-D-GlcNAc-(1->4)-alpha-D-GlcNAc-diphospho-di-trans,poly-cis-dolichol + a di-trans,poly-cis-dolichyl beta-D-glucosyl phosphate = an alpha-D-Glc-(1->3)-alpha-D-Man-(1->2)-alpha-D-Man-(1->2)-alpha-D-Man-(1->3)-[alpha-D-Man-(1->2)-alpha-D-Man-(1->3)-[alpha-D-Man-(1->2)-alpha-D-Man-(1->6)]-alpha-D-Man-(1->6)]-beta-D-Man-(1->4)-beta-D-GlcNAc-(1->4)-alpha-D-GlcNAc-diphospho-di-trans,poly-cis-dolichol + a di-trans,poly-cis-dolichyl phosphate + H(+) [RHEA:30635]
Member: glucosylceramide beta-1,4-galactosyltransferase (EC 2.4.1.274). Genes: B4galt6 (SITEUR_R12648, A0A7L1UUK0), B4galt5 (SITEUR_R12476, A0A7L1V7X1)
  a beta-D-glucosyl-(1<->1')-N-acylsphing-4-enine + UDP-alpha-D-galactose = a beta-D-Gal-(1->4)-beta-D-Glc-(1<->1)-Cer(d18:1(4E)) + UDP + H(+) [RHEA:31495]
Member: protein O-mannose beta-1,4-N-acetylglucosaminyltransferase (EC 2.4.1.312). Genes: Pomgnt2 (SITEUR_R14519, A0A7L1VBW3)
  3-O-(alpha-D-mannosyl)-L-threonyl-[protein] + UDP-N-acetyl-alpha-D-glucosamine = 3-O-(N-acetyl-beta-D-glucosaminyl-(1->4)-alpha-D-mannosyl)-L-threonyl-[protein] + UDP + H(+) [RHEA:37663]
Member: polypeptide N-acetylgalactosaminyltransferase (EC 2.4.1.41). Genes: Galnt16 (SITEUR_R08210, A0A7L1UR70), Galnt3 (SITEUR_R06097, A0A7L1URG6), Galnt14 (SITEUR_R00353, A0A7L1UUW5), Galnt7 (SITEUR_R11053, A0A7L1UWX8), Galntl6 (SITEUR_R11050, A0A7L1UY00), Galnt2 (SITEUR_R01010, A0A7L1VAC4), Galnt11 (SITEUR_R06801, A0A7L1VJ49)
  L-threonyl-[protein] + UDP-N-acetyl-alpha-D-galactosamine = a 3-O-[N-acetyl-alpha-D-galactosaminyl]-L-threonyl-[protein] + UDP + H(+) [RHEA:52424]
  L-seryl-[protein] + UDP-N-acetyl-alpha-D-galactosamine = a 3-O-[N-acetyl-alpha-D-galactosaminyl]-L-seryl-[protein] + UDP + H(+) [RHEA:23956]
Member: ditrans,polycis-polyprenyl diphosphate synthase [(2E,6E)-farnesyl diphosphate specific] (EC 2.5.1.87). Genes: Nus1 (SITEUR_R03140, A0A7L1VLY4)
  n isopentenyl diphosphate + (2E,6E)-farnesyl diphosphate = a di-trans,poly-cis-polyprenyl diphosphate + n diphosphate [RHEA:53008]
Member: D-ribitol-5-phosphate cytidylyltransferase (EC 2.7.7.40). Genes: Ispd (SITEUR_R10861, A0A7L1VD18)
  D-ribulose 5-phosphate + CTP + H(+) = CDP-D-ribulose + diphosphate [RHEA:53612]
  D-ribitol 5-phosphate + CTP + H(+) = CDP-L-ribitol + diphosphate [RHEA:12456]
  D-ribose 5-phosphate + CTP + H(+) = CDP-D-ribose + diphosphate [RHEA:53872]
Member. Genes: Pomgnt1 (SITEUR_R00158, A0A7L1V4T0)
  3-O-(alpha-D-mannosyl)-L-threonyl-[protein] + UDP-N-acetyl-alpha-D-glucosamine = 3-O-(N-acetyl-beta-D-glucosaminyl-(1->2)-alpha-D-mannosyl)-L-threonyl-[protein] + UDP + H(+) [RHEA:54128]
Member. Genes: Fut7 (SITEUR_R09690, A0A7L1VE06)
  an N-acetyl-alpha-neuraminyl-(2->3)-beta-D-galactosyl-(1->4)-N-acetyl-beta-D-glucosaminyl derivative + GDP-beta-L-fucose = an alpha-Neu5Ac-(2->3)-beta-D-Gal-(1->4)-[alpha-L-Fuc-(1->3)]-beta-D-GlcNAc derivative + GDP + H(+) [RHEA:56076]
Member: 4-galactosyl-N-acetylglucosaminide 3-alpha-L-fucosyltransferase (EC 2.4.1.152). Genes: Fut9 (SITEUR_R14670, A0A7L1VU43)
  an N-acetyl-alpha-neuraminyl-(2->3)-beta-D-galactosyl-(1->4)-N-acetyl-beta-D-glucosaminyl derivative + GDP-beta-L-fucose = an alpha-Neu5Ac-(2->3)-beta-D-Gal-(1->4)-[alpha-L-Fuc-(1->3)]-beta-D-GlcNAc derivative + GDP + H(+) [RHEA:56076]
  a beta-D-galactosyl-(1->4)-N-acetyl-beta-D-glucosaminyl derivative + GDP-beta-L-fucose = a beta-D-galactosyl-(1->4)-[alpha-L-fucosyl-(1->3)]-N-acetyl-beta-D-glucosaminyl derivative + GDP + H(+) [RHEA:14257]
  an alpha-Neu5Ac-(2->3)-beta-D-Gal-(1->4)-beta-D-GlcNAc-(1->3)-beta-D-Gal-(1->4)-beta-D-GlcNAc derivative + GDP-beta-L-fucose = an alpha-Neu5Ac-(2->3)-beta-D-Gal-(1->4)-beta-D-GlcNAc-(1->3)-beta-D-Gal-(1->4)-[alpha-L-Fuc-(1->3)]-beta-D-GlcNAc derivative + GDP + H(+) [RHEA:68044]
  a neolactoside nLc4Cer + GDP-beta-L-fucose = a neolactoside III(3)-alpha-Fuc-nLc4Cer + GDP + H(+) [RHEA:48376]
  alpha-N-glycoloylneuraminosyl-(2->3)-beta-D-galactosyl-(1->4)-N-acetyl-beta-D-glucosaminyl-(1->3)-beta-D-galactosyl-(1->4)-N-acetyl-beta-D-glucosaminyl-(1->3)-beta-D-galactosyl-(1->4)-beta-D-glucosyl-(1<->1')-ceramide + GDP-beta-L-fucose = alpha-N-glycoloylneuraminosyl-(2->3)-beta-D-galactosyl-(1->4)-N-acetyl-beta-D-glucosaminyl-(1->3)-beta-D-galactosyl-(1->4)-[alpha-L-fucosyl-(1->3)]-N-acetyl-beta-D-glucosaminyl-(1->3)-beta-D-galactosyl-(1->4)-beta-D-glucosyl-(1<->1')-ceramide + GDP + H(+) [RHEA:48388]
  an alpha-L-Fuc-(1->2)-beta-D-Gal-(1->4)-beta-D-GlcNAc derivative + GDP-beta-L-fucose = an alpha-L-Fuc-(1->2)-beta-D-Gal-(1->4)-[alpha-L-Fuc-(1->3)]-beta-D-GlcNAc derivative + GDP + H(+) [RHEA:77191]
  beta-D-Gal-(1->4)-beta-D-GlcNAc-(1->3)-beta-D-Gal-(1->4)-D-Glc + GDP-beta-L-fucose = beta-D-Gal-(1->4)-[alpha-L-Fuc-(1->3)]-beta-D-GlcNAc-(1->3)-beta-D-Gal-(1->4)-D-Glc + GDP + H(+) [RHEA:77187]
  alpha-D-galactosyl-(1->3)-beta-D-galactosyl-(1->4)-N-acetyl-beta-D-glucosaminyl-(1->3)-beta-D-galactosyl-(1->4)-beta-D-glucosyl-(1<->1')-ceramide + GDP-beta-L-fucose = a neolactoside IV(3)-alpha-Gal,III(3)-alpha-Fuc-nLc4Cer + GDP + H(+) [RHEA:48380]
Member: peptide-O-fucosyltransferase (EC 2.4.1.221). Genes: Fut10 (SITEUR_R13082, A0A7L1VKL6), Pofut1 (SITEUR_R04734, A0A7L1VSA1)
  L-seryl-[protein] + GDP-beta-L-fucose = 3-O-(alpha-L-fucosyl)-L-seryl-[protein] + GDP + H(+) [RHEA:63644]
  L-threonyl-[protein] + GDP-beta-L-fucose = 3-O-(alpha-L-fucosyl)-L-threonyl-[protein] + GDP + H(+) [RHEA:70491]
Member: peptide-O-fucosyltransferase (EC 2.4.1.221). Genes: Fut11 (SITEUR_R00283, A0A7L1UR35)
  L-threonyl-[protein] + GDP-beta-L-fucose = 3-O-(alpha-L-fucosyl)-L-threonyl-[protein] + GDP + H(+) [RHEA:70491]
  L-seryl-[protein] + GDP-beta-L-fucose = 3-O-(alpha-L-fucosyl)-L-seryl-[protein] + GDP + H(+) [RHEA:63644]
Other members. Genes: Ostc (SITEUR_R07861, A0A7L1UQ09), Tusc3 (SITEUR_R01732, A0A7L1UQ90), Ogt (SITEUR_R07885, A0A7L1UUA4), B4galt3 (SITEUR_R01569, A0A7L1UY95), Rpn1 (SITEUR_R06831, A0A7L1V0Y9), Dpm2 (SITEUR_R02943, A0A7L1V1R7), Ddost (SITEUR_R13507, A0A7L1V1X2), Pomt2 (SITEUR_R03220, A0A7L1V5I5), Tmtc2 (SITEUR_R10111, A0A7L1V8S6), Galnt4 (SITEUR_R14735, A0A7L1VBW4), Rpn2 (SITEUR_R12165, A0A7L1VCD0), Tmtc3 (SITEUR_R01295, A0A7L1VD09), Alg9 (SITEUR_R05037, A0A7L1VDF7), Galnt1 (SITEUR_R09969, A0A7L1VEX3), Magt1 (SITEUR_R00898, A0A7L1VGC9), Galnt9 (SITEUR_R04119, A0A7L1VHJ2), Galnt15 (SITEUR_R08177, A0A7L1VI83), Dpm3 (SITEUR_R15447, A0A7L1VIQ9), Ext1c (SITEUR_R03244, A0A7L1VIW2), Tmtc1 (SITEUR_R05176, A0A7L1VJR5), Galnt17 (SITEUR_R08554, A0A7L1VLL2), Tmtc4 (SITEUR_R02304, A0A7L1VNM8)

Pathway: protein glycosylation (protein modification) in Sitta europaea.
